Purine salvage in Saccharospirillum mangrovi HK-33

Genome GCF_003367315.1 (Gammaproteobacteria); 5 of 5 orthologous groups present.

- DeoD, Purine-nucleoside phosphorylase (COG0813; EC 2.4.2.1): DW349_RS14995 (WP_108124001.1, 236 aa)
  (1) a purine D-ribonucleoside + phosphate = a purine nucleobase + alpha-D-ribose 1-phosphate. (2) a purine 2'-deoxy-D-ribonucleoside + phosphate = a purine nucleobase + 2-deoxy-alpha-D-ribose 1-phosphate
- XapA, Purine nucleoside phosphorylase (COG0005; EC 2.4.2.1): DW349_RS08240 (WP_108124420.1, 250 aa)
  (1) a purine D-ribonucleoside + phosphate = a purine nucleobase + alpha-D-ribose 1-phosphate. (2) a purine 2'-deoxy-D-ribonucleoside + phosphate = a purine nucleobase + 2-deoxy-alpha-D-ribose 1-phosphate
- Apt, Adenine/guanine phosphoribosyltransferases (COG0503; EC 2.4.2.7): DW349_RS11320 (WP_108125236.1, 176 aa)
  AMP + diphosphate = 5-phospho-alpha-D-ribose 1-diphosphate + adenine
- HptA, Hypoxanthine-guanine phosphoribosyltransferase (COG0634; EC 2.4.2.8): DW349_RS00590 (WP_108125744.1, 185 aa)
  IMP + diphosphate = hypoxanthine + 5-phospho-alpha-D-ribose 1-diphosphate
- Hpt1, Hypoxanthine phosphoribosyltransferase (COG2236; EC  2.4.2.8;EC 2.4.2.22): DW349_RS11955 (WP_108125102.1, 191 aa), DW349_RS11960 (WP_108125101.1, 198 aa)
  IMP + diphosphate = hypoxanthine + 5-phospho-alpha-D-ribose 1-diphosphate; XMP + diphosphate = xanthine + 5-phospho-alpha-D-ribose 1-diphosphate
